# RNA polymerase - Clupea harengus (Atlantic herring)
KEGG pathway char03020
Organism: Clupea harengus (Atlantic herring) (Eukaryotes > Animals > Fishes > other Teleostei)
Derived from the reference map by orthology, which does not show that the pathway is active here.
Class: Genetic Information Processing > Transcription

Genes
  polr1a (105903713): DNA-directed RNA polymerase I subunit RPA1 [K02999; EC 2.7.7.6]
  polr1h (105904711): DNA-directed RNA polymerase I subunit RPA12 [K03000]
  polr1b (122131876): DNA-directed RNA polymerase I subunit RPA2 [K03002; EC 2.7.7.6]
  polr1f (105903658): DNA-directed RNA polymerase I subunit RPA43 [K03004]
  polr1e (105904038): DNA-directed RNA polymerase I subunit RPA49 [K03005]
  polr2a (105907178): DNA-directed RNA polymerase II subunit RPB1 [K03006; EC 2.7.7.6]
  polr2l (105891109): DNA-directed RNA polymerases I, II, and III subunit RPABC5 [K03007]
  polr2j (105906013): DNA-directed RNA polymerase II subunit RPB11 [K03008]
  polr2k (105907729): DNA-directed RNA polymerases I, II, and III subunit RPABC4 [K03009]
  polr2b (105888620): DNA-directed RNA polymerase II subunit RPB2 [K03010; EC 2.7.7.6]
  polr2c (105895646): DNA-directed RNA polymerase II subunit RPB3 [K03011]
  polr2d (105911045): DNA-directed RNA polymerase II subunit RPB4 [K03012]
  122131804: DNA-directed RNA polymerases I, II, and III subunit RPABC1 [K03013]
  polr2f (105898655): DNA-directed RNA polymerases I, II, and III subunit RPABC2 [K03014]
  polr2g (105911601): DNA-directed RNA polymerase II subunit RPB7 [K03015]
  polr2h (105900952): DNA-directed RNA polymerases I, II, and III subunit RPABC3 [K03016]
  polr2i (105899508): DNA-directed RNA polymerase II subunit RPB9 [K03017]
  polr3a (105903382): DNA-directed RNA polymerase III subunit RPC1 [K03018; EC 2.7.7.6]
  polr3k (105898167): DNA-directed RNA polymerase III subunit RPC11 [K03019]
  polr3b (105911295): DNA-directed RNA polymerase III subunit RPC2 [K03021; EC 2.7.7.6]
  105897987: DNA-directed RNA polymerase III subunit RPC8 [K03022]
  polr3c (105906731): DNA-directed RNA polymerase III subunit RPC3 [K03023]
  polr3glb (105896184): DNA-directed RNA polymerase III subunit RPC7 [K03024]
  polr3g (105901212): DNA-directed RNA polymerase III subunit RPC7 [K03024]
  polr3gla (105901457): DNA-directed RNA polymerase III subunit RPC7 [K03024]
  polr3f (105909358): DNA-directed RNA polymerase III subunit RPC6 [K03025]
  zgc:171971 (105891211): DNA-directed RNA polymerase III subunit RPC4 [K03026]
  polr3d (105896797): DNA-directed RNA polymerase III subunit RPC4 [K03026]
  polr1c (105900293): DNA-directed RNA polymerases I and III subunit RPAC1 [K03027]
  polr3e (122130083): DNA-directed RNA polymerase III subunit RPC5 [K14721]
  polr2m (105893066): DNA-directed RNA polymerase II subunit GRINL1A [K21987]
  crcp (105907287): DNA-directed RNA polymerase III subunit RPC9 [K25304]
